aerobic respiration III (alternative oxidase pathway)

Organism: Zea mays Ki3
Source: MaizeGDB_E2P2_Ki3 E2P2 pathway table (computationally predicted pathway/genome database)

Identifier: PWY-4302
Synonyms: aerobic respiration -- electron donor III; alternative oxidase pathway
Pathway class: Aerobic Respiration; Electron Transfer Chains
Evidence in the reference record: computational

Summary (from the reference record of this pathway):
The alternative terminal oxidase pathway is found in the mitochondrial respiratory chain of plants (also known as the electron transport chain, or ETC), as well as some fungi and protists [PMID 9349280, 9426242, 12228600, 10981696, 11405094], but is absent from animal mitochondria. Unlike the cytochrome respiratory pathway (see aerobic respiration I (cytochrome c)), the alternative pathway is not coupled to synthesis of ATP and is not inhibited by cyanide. It is however inhibited by substituted hydroxamic acids such as salicylhydroxamic acid (SHAM) and n-propyl-gallate. Alternative oxidase (AOX) activity was first described as oxygen consumption in the presence of cyanide from the study of lily pollen and was later found in high levels in the thermogenic inflorescences of the unusual group of plants belonging to the family Araceae. In this family AOX allows rapid, uncoupled respiration, leading to a characteristic heating of the inflorescence. This process, also known as thermogenesis, uses the heat produced during flowering to volatize a compound that attracts pollinating insects. In other, more typical plant species, AOX activity has been proposed to be involved in response to oxidative stress. There, AOX would be used to minimize the formation of reactive oxygen species by preventing the overreduction of the ETC. The pathway has drawn special interest as a target for anti-parasite therapeutics since it was shown to play a key role in the respiration of the trypanosome, better known as the causative agent of African sleeping sickness [PMID 7581322]. The alternative pathway branches from the cytochrome pathway in the inner mitochondrial membrane at the ubiquinone pool and passes electrons to a single terminal oxidase, the alternative oxidase. This protein reduces molecular oxygen to water in a single four-electron transfer step. The electron transport through the alternative oxidase from ubiquinone to water does not contribute to the transmembrane potential and wastes two of the three coupling sites that are part of the cytochrome pathway. Some energy production is nevertheless achieved through the phosphorylating potential of NADH dehydrogenase (complex I) [PMID 15012279]. Note: The existence of this pathway in poplar has been computationally predicted. A preliminary review by a curator, based on various criteria, indicates that the pathway might be relevant in poplar. Nevertheless, the existence of this pathway in poplar has not been experimentally verified. For more information on the pathway please refer to the corresponding PlantCyc pathway linked to this page.

Reactions in order:
1. 5 H+ [in] + NADH [in] + a ubiquinone <=> 4 H+ [out] + NAD+ [in] + a ubiquinol (EC 7.1.1.2; NADH-DEHYDROG-A-RXN; location: inner membrane (sensu Gram-negative Bacteria))
   no enzyme is linked to this step in the database
2. 2 ubiquinol + dioxygen [in] => 2 ubiquinone + 2 H2O [in] (EC 1.10.3.11; RXN-6883)
   enzyme: ubiquinol oxidase (non-electrogenic), encoded by Zm00029ab068650, Zm00029ab068660, Zm00029ab073380, Zm00029ab073430, Zm00029ab073440, Zm00029ab262220
3. a ubiquinone + succinate [in] => a ubiquinol + fumarate [in] (EC 1.3.5.1; SUCCINATE-DEHYDROGENASE-UBIQUINONE-RXN; location: inner membrane (sensu Gram-negative Bacteria))
   enzyme: succinate dehydrogenase, encoded by Zm00029ab101470, Zm00029ab121210, Zm00029ab179600, Zm00029ab221530, Zm00029ab226650, Zm00029ab228800, Zm00029ab272830, Zm00029ab304910, Zm00029ab310650, Zm00029ab313750, Zm00029ab320830, Zm00029ab352810, Zm00029ab373490, Zm00029ab391100, Zm00029ab436740, Zm00029ab436790

Genes (22): Zm00029ab068650, Zm00029ab068660, Zm00029ab073380, Zm00029ab073430, Zm00029ab073440, Zm00029ab262220, Zm00029ab101470, Zm00029ab121210, Zm00029ab179600, Zm00029ab221530, Zm00029ab226650, Zm00029ab228800, Zm00029ab272830, Zm00029ab304910, Zm00029ab310650, Zm00029ab313750, Zm00029ab320830, Zm00029ab352810, Zm00029ab373490, Zm00029ab391100, Zm00029ab436740, Zm00029ab436790
